MapMan bin: Protein biosynthesis > organelle machinery > plastidial ribosome
Species: Ananas comosus
Database: MapMan bin assignment (PLAZA 5.0)
Identifier: 17.7.2
Parent bin: Protein biosynthesis > organelle machinery
Child terms with annotated genes: Protein biosynthesis > organelle machinery > plastidial ribosome > large ribosomal subunit proteome (31); Protein biosynthesis > organelle machinery > plastidial ribosome > small ribosomal subunit proteome (24); Protein biosynthesis > organelle machinery > plastidial ribosome > plastidial ribosome-associated proteins (9)

Protein biosynthesis > organelle machinery > plastidial ribosome > large ribosomal subunit proteome (31):
Aco005363, Aco006185, Aco007410, Aco012870, Aco016793, Aco016798, Aco019565, Aco020798, Aco021881, Aco025940, Aco028613, Aco031095, LOC109709771, LOC109711006, LOC109712083, LOC109713657, LOC109714509, LOC109716085, LOC109718866, LOC109719325, LOC109719846, LOC109720530, LOC109721779, LOC109722378, LOC109723677,
LOC109723984, LOC109724239, LOC109724290, LOC109727718, LOC109728248, LOC109728254

Protein biosynthesis > organelle machinery > plastidial ribosome > small ribosomal subunit proteome (24):
- LOC109723532 (30S ribosomal protein 3-1, chloroplastic-like)
- Aco031409
- LOC109719812 (30S ribosomal protein S31, chloroplastic)
- Aco003724
- Aco021894
- Aco031279
- LOC109722238 (30S ribosomal protein S6 alpha, chloroplastic)
- Aco007492
- Aco024829
- LOC109717658 (30S ribosomal protein S20, chloroplastic)
- Aco025941
- Aco017553
- LOC109724655 (uncharacterized LOC109724655)
- Aco016797
- Aco018400
- LOC109718607 (30S ribosomal protein S13, chloroplastic-like)
- LOC109725171 (30S ribosomal protein S9, chloroplastic)
- LOC109725197 (30S ribosomal protein 2, chloroplastic)
- Aco025939
- LOC109723850 (30S ribosomal protein S1, chloroplastic)
- Aco019180
- Aco027528
- Aco029054
- LOC109712286 (30S ribosomal protein S5, chloroplastic-like)

Protein biosynthesis > organelle machinery > plastidial ribosome > plastidial ribosome-associated proteins (9):
- Aco028130
- Aco011239
- Aco025717
- LOC109727716 (uncharacterized LOC109727716)
- LOC109726827 (putative ribosome biogenesis GTPase RsgA)
- Aco010592
- LOC109725922 (lysine-specific demethylase 2A)
- LOC109710851 (ribosome-binding factor PSRP1, chloroplastic)
- LOC109728884 (probable ribosome-binding factor A, chloroplastic)
